Pathway: Inflammatory mediator regulation of TRP channels - Artibeus jamaicensis (Jamaican fruit-eating bat)
KEGG pathway ajm04750
Organism: Artibeus jamaicensis (Jamaican fruit-eating bat) (Eukaryotes > Animals > Mammals > Chiroptera)
The steps and any description are KEGG's general ones. This genome's genes are matched to them by orthology.
Class: Organismal Systems > Sensory system

Interactions and regulation (reference wiring, genes placed by orthology):
  Prostaglandin E2 activates PTGER2/PTGER4.
  PTGER2/PTGER4 activates GNAS/119055349 [GNAS].
  GNAS/119055349 [GNAS] activates ADCY1 group (ADCY1, ADCY2, ADCY3, ADCY4, ADCY5, ADCY6, ADCY7, ADCY8, ADCY9).
  ADCY1 group activates 3',5'-Cyclic AMP.
  3',5'-Cyclic AMP activates PRKACA/PRKACB.
  PRKACA/PRKACB activates TRPV1 by phosphorylation.
  PRKACA/PRKACB indirectly activates TRPV4.
  PRKACA/PRKACB indirectly inhibits TRPM8.
  Serotonin activates HTR2A/HTR2B.
  HTR2A/HTR2B activates GNAQ.
  GNAQ activates PLA2G4A group (PLA2G4A, PLA2G4B, PLA2G4E, PLA2G4F, PLA2G4D, PLA2G6) and PLCB3 group (PLCB3, PLCB4, PLCB1, PLCB2).
  PLA2G4A group activates Arachidonate.
  PLCB3 group activates D-myo-Inositol 1,4,5-trisphosphate and Diacylglycerol.
  D-myo-Inositol 1,4,5-trisphosphate activates ITPR1/ITPR2/ITPR3.
  Diacylglycerol activates PRKCE.
  PRKCE activates PPP1CC/PPP1CA/PPP1CB and TRPV1.
  PRKCE activates TRPA1 by phosphorylation.
  PPP1CC/PPP1CA/PPP1CB inhibits TRPM8 by dephosphorylation.
  119047624 [KNG]/128626265 [KNG] activates BDKRB1/BDKRB2.
  BDKRB1/BDKRB2 activates GNAQ.
  PLA2G4A group activates Arachidonate/(5Z,7E,9E,14Z,17Z)-Icosapentaenoate and Lysophospholipid.
  Arachidonate/(5Z,7E,9E,14Z,17Z)-Icosapentaenoate inhibits TRPM8.
  Lysophospholipid activates TRPM8.
  5,6-EET/8,9-EET activates TRPV4.
  F2RL1 activates GNAQ.
  Diacylglycerol activates PRKCA group (PRKCA, PRKCB, PRKCG, PRKCD, PRKCE, PRKCH, PRKCQ).
  PRKCA group activates TRPV4 by phosphorylation.
  Histamine activates HRH1.
  HRH1 activates GNAQ.
  ATP activates P2RY2/119035100 [P2RY2].
  P2RY2/119035100 [P2RY2] activates GNAQ.
  Calcium cation activates PRKCE and TRPA1.
  12(S)-HPETE activates TRPV1.
  H+ activates TRPV1 and ASIC1 group (ASIC1, ASIC2, ASIC3, ASIC4, ASIC5).
  Calcium cation activates TRPV1 and CALM1 group (CALM1, CALML6, CALM3, CALML4, CALML3, CALM2, 119035940 [CALM], 119053333 [CALM], 119056493 [CALM], 119057312 [CALM]).
  CALM1 group activates CAMK2D group (CAMK2D, CAMK2G, CAMK2B, CAMK2A).
  CAMK2D group activates TRPV1 by phosphorylation.
  Capsaicin activates TRPV1.
  12(S)-HPETE/15(S)-HPETE/5(S)-HETE activates TRPV1.
  Phorbol activates TRPV4.
  IL1B/119045049 [IL1B] activates IL1R1/IL1RAP/119047921 [IL1R1].
  IL1R1/IL1RAP/119047921 [IL1R1] indirectly activates MAP2K3/MAP2K6.
  MAP2K3/MAP2K6 activates MAPK14 group (MAPK14, MAPK13, MAPK12, MAPK11, MAPK9, MAPK8, MAPK10).
  MAPK14 group indirectly activates TRPV1.
  Resiniferatoxin activates TRPV1.
  N-Arachidonyldopamine activates TRPV1.
  Anandamide activates TRPV1.
  Ethanol activates TRPV1.
  IGF1 activates TRPV2.
  (-)-Menthol activates TRPM8.
  Icilin activates TRPM8.
  1,8-Cineole activates TRPM8.
  Cinnamaldehyde activates TRPA1.
  Allyl isothiocyanate activates TRPA1.
  Allicin activates TRPA1.
  NGF activates NTRK1.
  NTRK1 activates PLCG1/PLCG2 and PIK3CA group (PIK3CA, PIK3CB, PIK3CD, PIK3R2, PIK3R3, PIK3R1).
  PIK3CA group activates PRKCD.
  PRKCD activates SRC.
  SRC activates TRPV1 by phosphorylation.
  TRPV1 indirectly activates TRPV1.
  PLCG1/PLCG2 activates Diacylglycerol and D-myo-Inositol 1,4,5-trisphosphate.
  PRKCE activates TRPV1 by phosphorylation.
  (+)-Camphor/(-)-Camphor activates TRPV3.
  2-Aminoethyl diphenylborinate activates TRPV3.
  Icilin activates TRPA1.

Genes:
  ALOX12 (119037160): arachidonate 12-lipoxygenase [K00458; EC 1.13.11.31]
  PIK3CA (119043036): phosphatidylinositol 4,5-bisphosphate 3-kinase catalytic subunit alpha isoform [K00922; EC 2.7.1.153]
  PIK3CB (119044861): phosphatidylinositol 4,5-bisphosphate 3-kinase catalytic subunit beta isoform isoform X1 [K00922; EC 2.7.1.153]
  PIK3CD (119064089): phosphatidylinositol 4,5-bisphosphate 3-kinase catalytic subunit delta isoform isoform X1 [K00922; EC 2.7.1.153]
  PLCG1 (119063199): 1-phosphatidylinositol 4,5-bisphosphate phosphodiesterase gamma-1 isoform X3 [K01116; EC 3.1.4.11]
  119035940: calmodulin-2/4 [K02183]
  CALM1 (119037894): calmodulin-1 [K02183]
  CALML6 (119050509): calmodulin-like protein 6 [K02183]
  119053333: calmodulin-2/4 [K02183]
  119056493: calmodulin-A-like [K02183]
  CALM3 (119056633): calmodulin-3 [K02183]
  CALML4 (119057111): calmodulin-like protein 4 isoform X4 [K02183]
  119057312: calmodulin-alpha-like [K02183]
  CALML3 (119057735): calmodulin-like protein 3 [K02183]
  CALM2 (119060885): calmodulin-2 [K02183]
  NGF (119041752): beta-nerve growth factor [K02582]
  PIK3R2 (119046830): phosphatidylinositol 3-kinase regulatory subunit beta [K02649]
  PIK3R3 (119052227): phosphatidylinositol 3-kinase regulatory subunit gamma isoform X1 [K02649]
  PIK3R1 (119053288): phosphatidylinositol 3-kinase regulatory subunit alpha isoform X1 [K02649]
  PRKCA (119036326): protein kinase C alpha type [K02677; EC 2.7.11.13]
  NTRK1 (119039739): high affinity nerve growth factor receptor [K03176; EC 2.7.10.1]
  119047624: kininogen [K03898]
  128626265: kininogen [K03898]
  BDKRB1 (119037951): B1 bradykinin receptor [K03915]
  BDKRB2 (119037962): B2 bradykinin receptor [K03916]
  HRH1 (119044802): histamine H1 receptor [K04149]
  HTR2A (119037301): 5-hydroxytryptamine receptor 2A isoform X1 [K04157]
  HTR2B (119054300): 5-hydroxytryptamine receptor 2B isoform X1 [K04157]
  F2RL1 (119048155): proteinase-activated receptor 2 [K04234]
  PTGER2 (119057016): prostaglandin E2 receptor EP2 subtype [K04259]
  PTGER4 (119044254): prostaglandin E2 receptor EP4 subtype [K04261]
  119035100: LOW QUALITY PROTEIN: P2Y purinoceptor 3-like [K04269]
  P2RY2 (119051741): P2Y purinoceptor 2 isoform X4 [K04269]
  PRKACA (119049690): cAMP-dependent protein kinase catalytic subunit alpha [K04345; EC 2.7.11.11]
  PRKACB (119062886): cAMP-dependent protein kinase catalytic subunit beta isoform X1 [K04345; EC 2.7.11.11]
  IL1R1 (119047918): interleukin-1 receptor type 1 [K04386]
  119047921: interleukin-1 receptor type 1-like [K04386]
  MAP2K3 (119062274): dual specificity mitogen-activated protein kinase kinase 3 [K04432; EC 2.7.12.2]
  MAP2K6 (119036284): dual specificity mitogen-activated protein kinase kinase 6 isoform X1 [K04433; EC 2.7.12.2]
  MAPK9 (119042614): mitogen-activated protein kinase 9 isoform X1 [K04440; EC 2.7.11.24]
  MAPK8 (119046845): mitogen-activated protein kinase 8 isoform X1 [K04440; EC 2.7.11.24]
  MAPK10 (119062834): mitogen-activated protein kinase 10 isoform X2 [K04440; EC 2.7.11.24]
  MAPK14 (119050071): mitogen-activated protein kinase 14 isoform X1 [K04441; EC 2.7.11.24]
  MAPK13 (119050081): mitogen-activated protein kinase 13 isoform X2 [K04441; EC 2.7.11.24]
  MAPK12 (119060490): mitogen-activated protein kinase 12 [K04441; EC 2.7.11.24]
  MAPK11 (119060539): mitogen-activated protein kinase 11 isoform X1 [K04441; EC 2.7.11.24]
  CAMK2D (119037697): calcium/calmodulin-dependent protein kinase type II subunit delta isoform X4 [K04515; EC 2.7.11.17]
  CAMK2G (119038077): calcium/calmodulin-dependent protein kinase type II subunit gamma isoform X6 [K04515; EC 2.7.11.17]
  CAMK2B (119052888): calcium/calmodulin-dependent protein kinase type II subunit beta isoform X2 [K04515; EC 2.7.11.17]
  CAMK2A (119061401): calcium/calmodulin-dependent protein kinase type II subunit alpha isoform X1 [K04515; EC 2.7.11.17]
  119045049: interleukin-1 beta-like [K04519]
  IL1B (119065847): interleukin-1 beta [K04519]
  GNAS (119055313): guanine nucleotide-binding protein G(s) subunit alpha isoforms XLas isoform X1 [K04632]
  119055349: neuroendocrine secretory protein 55-like [K04632]
  GNAQ (119052107): guanine nucleotide-binding protein G(q) subunit alpha [K04634]
  IL1RAP (119039100): interleukin-1 receptor accessory protein isoform X1 [K04723]
  ASIC2 (119036317): acid-sensing ion channel 2 [K04828]
  ASIC1 (119042722): acid-sensing ion channel 1 [K04829]
  ASIC3 (119039275): acid-sensing ion channel 3 [K04830]
  ASIC4 (119048022): acid-sensing ion channel 4 [K04831]
  ASIC5 (119034622): acid-sensing ion channel 5 [K04832]
  ITPR1 (119036740): inositol 1,4,5-trisphosphate receptor type 1 isoform X1 [K04958]
  ITPR2 (119048995): inositol 1,4,5-trisphosphate receptor type 2 isoform X1 [K04959]
  ITPR3 (119041225): inositol 1,4,5-trisphosphate receptor type 3 isoform X1 [K04960]
  TRPV2 (119064351): transient receptor potential cation channel subfamily V member 2 [K04971]
  TRPV3 (119040162): transient receptor potential cation channel subfamily V member 3 [K04972]
  TRPV4 (119057476): transient receptor potential cation channel subfamily V member 4 [K04973]
  TRPM8 (119061046): transient receptor potential cation channel subfamily M member 8 [K04983]
  TRPA1 (119045622): transient receptor potential cation channel subfamily A member 1 [K04984]
  TRPV1 (119040154): transient receptor potential cation channel subfamily V member 1 [K05222]
  IGF1 (119060308): insulin-like growth factor I isoform X6 [K05459]
  SRC (119063248): proto-oncogene tyrosine-protein kinase Src [K05704; EC 2.7.10.2]
  PLCB3 (119045446): 1-phosphatidylinositol 4,5-bisphosphate phosphodiesterase beta-3 isoform X1 [K05858; EC 3.1.4.11]
  PLCB4 (119057279): 1-phosphatidylinositol 4,5-bisphosphate phosphodiesterase beta-4 isoform X1 [K05858; EC 3.1.4.11]
  PLCB1 (119057282): 1-phosphatidylinositol 4,5-bisphosphate phosphodiesterase beta-1 isoform X1 [K05858; EC 3.1.4.11]
  PLCB2 (119061296): 1-phosphatidylinositol 4,5-bisphosphate phosphodiesterase beta-2 [K05858; EC 3.1.4.11]
  PLCG2 (119047103): 1-phosphatidylinositol 4,5-bisphosphate phosphodiesterase gamma-2 [K05859; EC 3.1.4.11]
  PRKCD (119041430): protein kinase C delta type [K06068; EC 2.7.11.13]
  PPP1CC (119040451): serine/threonine-protein phosphatase PP1-gamma catalytic subunit [K06269; EC 3.1.3.16]
  PPP1CA (119041883): serine/threonine-protein phosphatase PP1-alpha catalytic subunit [K06269; EC 3.1.3.16]
  PPP1CB (119050357): serine/threonine-protein phosphatase PP1-beta catalytic subunit [K06269; EC 3.1.3.16]
  119064549: cytochrome P450 family 2 subfamily C [K07413; EC 1.14.14.1]
  119042498: cytochrome P450 family 2 subfamily J [K07418; EC 1.14.14.1, 1.14.14.73, 1.14.14.74, 1.14.14.75]
  ADCY1 (119057313): adenylate cyclase type 1 isoform X2 [K08041; EC 4.6.1.1]
  ADCY2 (119049317): adenylate cyclase type 2 isoform X1 [K08042; EC 4.6.1.1]
  ADCY3 (119050413): adenylate cyclase type 3 isoform X1 [K08043; EC 4.6.1.1]
  ADCY4 (119037286): adenylate cyclase type 4 [K08044; EC 4.6.1.1]
  ADCY5 (119039523): adenylate cyclase type 5 isoform X1 [K08045; EC 4.6.1.1]
  ADCY6 (119042160): adenylate cyclase type 6 [K08046; EC 4.6.1.1]
  ADCY7 (119046468): adenylate cyclase type 7 isoform X2 [K08047; EC 4.6.1.1]
  ADCY8 (119064806): adenylate cyclase type 8 isoform X3 [K08048; EC 4.6.1.1]
  ADCY9 (119056281): adenylate cyclase type 9 [K08049; EC 4.6.1.1]
  PLA2G4A (119059728): cytosolic phospholipase A2 [K16342; EC 3.1.1.4]
  PLA2G4B (119061268): cytosolic phospholipase A2 beta isoform X2 [K16342; EC 3.1.1.4]
  PLA2G4E (119061284): cytosolic phospholipase A2 epsilon [K16342; EC 3.1.1.4]
  PLA2G4F (119061309): cytosolic phospholipase A2 zeta [K16342; EC 3.1.1.4]
  PLA2G4D (119061310): cytosolic phospholipase A2 delta isoform X1 [K16342; EC 3.1.1.4]
  PLA2G6 (119060262): calcium-independent phospholipase A2 [K16343; EC 3.1.1.4]
  PRKCE (119060907): protein kinase C epsilon type isoform X1 [K18050; EC 2.7.11.13]
  PRKCH (119039612): protein kinase C eta type [K18051; EC 2.7.11.13]
  PRKCQ (119056689): protein kinase C theta type isoform X1 [K18052; EC 2.7.11.13]
  PRKCB (119043241): protein kinase C beta type isoform X1 [K19662; EC 2.7.11.13]
  PRKCG (119036009): protein kinase C gamma type [K19663; EC 2.7.11.13]
